KBase model GCF_000967425.1: Glycerolipid metabolism
Organism: Pseudorhizobium banfieldiae
3 reactions and 15 genes.
The model file names no subsystems; reactions are grouped by the subsystem or pathway that their identifiers have in BiGG, VMH, KEGG or MetaCyc, so a group may be only a fragment of its pathway.

reaction | equation | compartment | EC | gene rule | PMID
ATP:glycerol 3-phosphotransferase | ATP + Glycerol ⇌ ADP + H+ + Glycerol-3-phosphate | cytosol | 2.7.1.30 | NT26_RS11705 | -
Glycerol:NAD+ oxidoreductase | NAD + Glycerol ⇌ NADH + H+ + D-Glyceraldehyde | cytosol | 1.1.1.-, 1.1.1.1, 1.1.1.21 | NT26_RS09485 and NT26_RS10890 and NT26_RS10730 and NT26_RS17325 and NT26_RS01875 and NT26_RS10480 and NT26_RS14415 | -
D-Glyceraldehyde:NAD+ oxidoreductase | H2O + NAD + D-Glyceraldehyde → NADH + 2 H+ + Glycerate | cytosol | 1.2.1.3 | NT26_RS02990 and NT26_RS12285 and NT26_RS00775 and NT26_RS11730 and NT26_RS07970 and NT26_RS02970 and NT26_RS10485 | -

Genes: NT26_RS11705, NT26_RS09485, NT26_RS10890, NT26_RS10730, NT26_RS17325, NT26_RS01875, NT26_RS10480, NT26_RS14415, NT26_RS02990, NT26_RS12285, NT26_RS00775, NT26_RS11730, NT26_RS07970, NT26_RS02970, NT26_RS10485